Pathway: Peptidoglycan biosynthesis - Adlercreutzia equolifaciens
KEGG pathway aeq00550
Organism: Adlercreutzia equolifaciens (Prokaryotes > Bacteria > Actinomycetota > Adlercreutzia)
The steps and any description are KEGG's general ones. This genome's genes are matched to them by orthology.
Class: Metabolism > Glycan biosynthesis and metabolism

Peptidoglycan is a macromolecule made of long aminosugar strands cross-linked by short peptides. It forms the cell wall in bacteria surrounding the cytoplasmic membrane. The glycan strands are typically comprised of repeating N-acetylglucosamine (GlcNAc) and N-acetylmuramic acid (MurNAc) disaccharides. Each MurNAc is linked to a peptide of three to five amino acid residues. Disaccharide subunits are first assembled on the cytoplasmic side of the bacterial membrane on a polyisoprenoid anchor (lipid I and II). Polymerization of disaccharide subunits by transglycosylases and cross-linking of glycan strands by transpeptidases occur on the other side of the membrane. Bacterial cell wall biosynthesis inhibitors form a major class of antibiotics.

Reactions:
  UDP-N-acetyl-alpha-D-glucosamine => UDP-N-acetyl-3-(1-carboxyvinyl)-D-glucosamine. Phosphoenolpyruvate + UDP-N-acetyl-alpha-D-glucosamine <=> UDP-N-acetyl-3-(1-carboxyvinyl)-D-glucosamine + Orthophosphate (R00660, EC 2.5.1.7). Catalysed by UDP-N-acetylglucosamine 1-carboxyvinyltransferase: AEQU_1319.
  UDP-N-acetyl-3-(1-carboxyvinyl)-D-glucosamine => UDP-N-acetylmuramate. UDP-N-acetylmuramate + NAD+ <=> UDP-N-acetyl-3-(1-carboxyvinyl)-D-glucosamine + NADH + H+ (R03191, EC 1.3.1.98). Catalysed by UDP-N-acetylmuramate dehydrogenase: AEQU_1420, AEQU_2003.
  UDP-N-acetylmuramate => UDP-N-acetylmuramoyl-L-alanine. ATP + UDP-N-acetylmuramate + L-Alanine <=> ADP + Orthophosphate + UDP-N-acetylmuramoyl-L-alanine (R03193, EC 6.3.2.8). Catalysed by UDP-N-acetylmuramate--alanine ligase: AEQU_1421.
  UDP-N-acetylmuramoyl-L-alanine => UDP-N-acetylmuramoyl-L-alanyl-D-glutamate. ATP + UDP-N-acetylmuramoyl-L-alanine + D-Glutamate <=> ADP + Orthophosphate + UDP-N-acetylmuramoyl-L-alanyl-D-glutamate (R02783, EC 6.3.2.9). Catalysed by UDP-N-acetylmuramoylalanine--D-glutamate ligase: AEQU_1424.
  UDP-N-acetylmuramoyl-L-alanyl-gamma-D-glutamyl-L-lysine + D-Alanyl-D-alanine => UDPMurNAc(oyl-L-Ala-D-gamma-Glu-L-Lys-D-Ala-D-Ala). ATP + UDP-N-acetylmuramoyl-L-alanyl-gamma-D-glutamyl-L-lysine + D-Alanyl-D-alanine <=> ADP + Orthophosphate + UDPMurNAc(oyl-L-Ala-D-gamma-Glu-L-Lys-D-Ala-D-Ala) (R04573, EC 6.3.2.10). Catalysed by UDP-N-acetylmuramoyl-tripeptide--D-alanyl-D-alanine ligase: AEQU_1426.
  UDPMurNAc(oyl-L-Ala-D-gamma-Glu-L-Lys-D-Ala-D-Ala) + di-trans,poly-cis-Undecaprenyl phosphate => MurAc(oyl-L-Ala-D-gamma-Glu-L-Lys-D-Ala-D-Ala)-diphospho-undecaprenol. UDPMurNAc(oyl-L-Ala-D-gamma-Glu-L-Lys-D-Ala-D-Ala) + di-trans,poly-cis-Undecaprenyl phosphate <=> UMP + MurAc(oyl-L-Ala-D-gamma-Glu-L-Lys-D-Ala-D-Ala)-diphospho-undecaprenol (R05629, EC 2.7.8.13). Catalysed by phospho-N-acetylmuramoyl-pentapeptide-transferase: AEQU_1425.
  MurAc(oyl-L-Ala-D-gamma-Glu-L-Lys-D-Ala-D-Ala)-diphospho-undecaprenol => Undecaprenyl-diphospho-N-acetylmuramoyl-(N-acetylglucosamine)-L-alanyl-gamma-D-glutamyl-L-lysyl-D-alanyl-D-alanine. MurAc(oyl-L-Ala-D-gamma-Glu-L-Lys-D-Ala-D-Ala)-diphospho-undecaprenol + UDP-N-acetyl-alpha-D-glucosamine <=> Undecaprenyl-diphospho-N-acetylmuramoyl-(N-acetylglucosamine)-L-alanyl-gamma-D-glutamyl-L-lysyl-D-alanyl-D-alanine + UDP (R05662, EC 2.4.1.227). Catalysed by UDP-N-acetylglucosamine--N-acetylmuramyl-(pentapeptide) pyrophosphoryl-undecaprenol N-acetylglucosamine transferase: AEQU_1422.
  Undecaprenyl-diphospho-N-acetylmuramoyl-(N-acetylglucosamine)-L-alanyl-gamma-D-glutamyl-L-lysyl-D-alanyl-D-alanine => Undecaprenyl-diphospho-N-acetylmuramoyl-(N-acetylglucosamine)-L-alanyl-D-isoglutaminyl-L-lysyl-D-alanyl-D-alanine. ATP + Undecaprenyl-diphospho-N-acetylmuramoyl-(N-acetylglucosamine)-L-alanyl-gamma-D-glutamyl-L-lysyl-D-alanyl-D-alanine + Ammonia <=> ADP + Orthophosphate + Undecaprenyl-diphospho-N-acetylmuramoyl-(N-acetylglucosamine)-L-alanyl-D-isoglutaminyl-L-lysyl-D-alanyl-D-alanine (R05030, EC 6.3.5.13). Catalysed by lipid II isoglutaminyl synthase (glutamine-hydrolysing): AEQU_2041.
  UDP-N-acetylmuramoyl-L-alanyl-D-glutamate => UDP-N-acetylmuramoyl-L-alanyl-gamma-D-glutamyl-meso-2,6-diaminopimelate. ATP + UDP-N-acetylmuramoyl-L-alanyl-D-glutamate + meso-2,6-Diaminoheptanedioate <=> ADP + Orthophosphate + UDP-N-acetylmuramoyl-L-alanyl-gamma-D-glutamyl-meso-2,6-diaminopimelate (R02788, EC 6.3.2.13). Catalysed by UDP-N-acetylmuramoyl-L-alanyl-D-glutamate--2,6-diaminopimelate ligase: AEQU_1427.
  UDP-N-acetylmuramoyl-L-alanyl-gamma-D-glutamyl-meso-2,6-diaminopimelate + D-Alanyl-D-alanine => UDP-N-acetylmuramoyl-L-alanyl-D-glutamyl-6-carboxy-L-lysyl-D-alanyl-D-alanine. ATP + UDP-N-acetylmuramoyl-L-alanyl-gamma-D-glutamyl-meso-2,6-diaminopimelate + D-Alanyl-D-alanine <=> ADP + Orthophosphate + UDP-N-acetylmuramoyl-L-alanyl-D-glutamyl-6-carboxy-L-lysyl-D-alanyl-D-alanine (R04617, EC 6.3.2.10). Catalysed by UDP-N-acetylmuramoyl-tripeptide--D-alanyl-D-alanine ligase: AEQU_1426.
  UDP-N-acetylmuramoyl-L-alanyl-D-glutamyl-6-carboxy-L-lysyl-D-alanyl-D-alanine + di-trans,poly-cis-Undecaprenyl phosphate => Undecaprenyl-diphospho-N-acetylmuramoyl-L-alanyl-D-glutamyl-meso-2,6-diaminopimeloyl-D-alanyl-D-alanine. UDP-N-acetylmuramoyl-L-alanyl-D-glutamyl-6-carboxy-L-lysyl-D-alanyl-D-alanine + di-trans,poly-cis-Undecaprenyl phosphate <=> UMP + Undecaprenyl-diphospho-N-acetylmuramoyl-L-alanyl-D-glutamyl-meso-2,6-diaminopimeloyl-D-alanyl-D-alanine (R05630, EC 2.7.8.13). Catalysed by phospho-N-acetylmuramoyl-pentapeptide-transferase: AEQU_1425.
  Undecaprenyl-diphospho-N-acetylmuramoyl-L-alanyl-D-glutamyl-meso-2,6-diaminopimeloyl-D-alanyl-D-alanine => Undecaprenyl-diphospho-N-acetylmuramoyl-(N-acetylglucosamine)-L-alanyl-D-glutamyl-meso-2,6-diaminopimeloyl-D-alanyl-D-alanine. Undecaprenyl-diphospho-N-acetylmuramoyl-L-alanyl-D-glutamyl-meso-2,6-diaminopimeloyl-D-alanyl-D-alanine + UDP-N-acetyl-alpha-D-glucosamine <=> Undecaprenyl-diphospho-N-acetylmuramoyl-(N-acetylglucosamine)-L-alanyl-D-glutamyl-meso-2,6-diaminopimeloyl-D-alanyl-D-alanine + UDP (R05032, EC 2.4.1.227). Catalysed by UDP-N-acetylglucosamine--N-acetylmuramyl-(pentapeptide) pyrophosphoryl-undecaprenol N-acetylglucosamine transferase: AEQU_1422.
  UDP-N-acetyl-3-(1-carboxyvinyl)-D-glucosamine => UDP-N-acetylmuramate. UDP-N-acetylmuramate + NADP+ <=> UDP-N-acetyl-3-(1-carboxyvinyl)-D-glucosamine + NADPH + H+ (R03192, EC 1.3.1.98). Catalysed by UDP-N-acetylmuramate dehydrogenase: AEQU_1420, AEQU_2003.
  D-Alanine <=> D-Alanyl-D-alanine. ATP + 2 D-Alanine <=> ADP + Orthophosphate + D-Alanyl-D-alanine (R01150, EC 6.3.2.4). Catalysed by D-alanine-D-alanine ligase: AEQU_0010, AEQU_1987.
  di-trans,poly-cis-Undecaprenol => di-trans,poly-cis-Undecaprenyl phosphate. ATP + di-trans,poly-cis-Undecaprenol <=> ADP + di-trans,poly-cis-Undecaprenyl phosphate (R05626, EC 2.7.1.66). Catalysed by undecaprenol kinase: AEQU_1075.
  trans,trans-Farnesyl diphosphate => di-trans,poly-cis-Undecaprenyl diphosphate. trans,trans-Farnesyl diphosphate + 8 Isopentenyl diphosphate <=> di-trans,poly-cis-Undecaprenyl diphosphate + 8 Diphosphate (R06447, EC 2.5.1.31). Catalysed by undecaprenyl diphosphate synthase: AEQU_0153.
  di-trans,poly-cis-Undecaprenyl diphosphate => di-trans,poly-cis-Undecaprenyl phosphate. di-trans,poly-cis-Undecaprenyl diphosphate + H2O <=> di-trans,poly-cis-Undecaprenyl phosphate + Orthophosphate (R05627, EC 3.6.1.27). Catalysed by undecaprenyl-diphosphatase: AEQU_0459.

Other genes on the map:
  AEQU_1423: cell division protein [K03588; EC 2.4.99.28]
  AEQU_2192: glycosyltransferase [K03588; EC 2.4.99.28]
  AEQU_0884: cell cycle protein [K05837; EC 2.4.99.28]
  AEQU_0883: penicillin-binding protein [K05515; EC 3.4.16.4]
  AEQU_1428: cell division protein [K03587; EC 3.4.16.4]
  AEQU_1031: D-Ala-D-Ala carboxypeptidase [K07258; EC 3.4.16.4]
  AEQU_0398: conserved hypothetical protein [K07260; EC 3.4.17.14]

Compounds on the reference map, across all species:
UDP-N-acetyl-alpha-D-glucosamine; D-Alanine; trans,trans-Farnesyl diphosphate; UDP-N-acetylmuramoyl-L-alanyl-D-glutamate; D-Alanyl-D-alanine; UDP-N-acetylmuramate; UDP-N-acetylmuramoyl-L-alanine; di-trans,poly-cis-Undecaprenyl diphosphate; UDP-N-acetyl-3-(1-carboxyvinyl)-D-glucosamine; UDPMurNAc(oyl-L-Ala-D-gamma-Glu-L-Lys-D-Ala-D-Ala); MurAc(oyl-L-Ala-D-gamma-Glu-L-Lys-D-Ala-D-Ala)-diphospho-undecaprenol; UDP-N-acetylmuramoyl-L-alanyl-gamma-D-glutamyl-meso-2,6-diaminopimelate; UDP-N-acetylmuramoyl-L-alanyl-D-glutamyl-6-carboxy-L-lysyl-D-alanyl-D-alanine; UDP-N-acetylmuramoyl-L-alanyl-gamma-D-glutamyl-L-lysine; Undecaprenyl-diphospho-N-acetylmuramoyl-(N-acetylglucosamine)-L-alanyl-gamma-D-glutamyl-L-lysyl-D-alanyl-D-alanine; Undecaprenyl-diphospho-N-acetylmuramoyl-(N-acetylglucosamine)-L-alanyl-D-isoglutaminyl-L-lysyl-D-alanyl-D-alanine; Undecaprenyl-diphospho-N-acetylmuramoyl-(N-acetylglucosamine)-L-alanyl-D-isoglutaminyl-L-lysyl-(glycyl)5-D-alanyl-D-alanine; Crosslinked peptidoglycan; Undecaprenyl-diphospho-N-acetylmuramoyl-L-alanyl-D-glutamyl-meso-2,6-diaminopimeloyl-D-alanyl-D-alanine; Undecaprenyl-diphospho-N-acetylmuramoyl-(N-acetylglucosamine)-L-alanyl-D-glutamyl-meso-2,6-diaminopimeloyl-D-alanyl-D-alanine; Undecaprenyl-diphospho-N-acetylmuramoyl-(N-acetylglucosamine)-L-alanyl-D-isoglutaminyl-L-lysyl-(glycyl)-D-alanyl-D-alanine; Undecaprenyl-diphospho-N-acetylmuramoyl-(N-acetylglucosamine)-L-alanyl-D-isoglutaminyl-L-lysyl-(glycyl)3-D-alanyl-D-alanine; Undecaprenyl-diphospho-N-acetylmuramoyl-(N-acetylglucosamine)-L-alanyl-gamma-D-glutamyl-L-lysyl-(L-alanyl-L-alanyl)-D-alanyl-D-alanine; Undecaprenyl-diphospho-N-acetylmuramoyl-(N-acetylglucosamine)-L-alanyl-gamma-D-glutamyl-L-lysyl-(L-alanyl)-D-alanyl-D-alanine; di-trans,poly-cis-Undecaprenyl phosphate; di-trans,poly-cis-Undecaprenol; UDP-N-acetyl-alpha-D-muramoyl-L-alanyl-L-glutamate

Related pathways:
  D-Amino acid metabolism; Amino sugar and nucleotide sugar metabolism; Terpenoid backbone biosynthesis
